# Oxidative phosphorylation - Rickettsia japonica
KEGG pathway rja00190
Organism: Rickettsia japonica (Prokaryotes > Bacteria > Alphaproteobacteria > Rickettsia)
Genes are placed on KEGG's reference pathway by orthology. The organism may not use every step.
Class: Metabolism > Energy metabolism

[Reactions]
- Succinate + Quinone => Fumarate + Hydroquinone. Quinone + Succinate <=> Hydroquinone + Fumarate (R02164, EC 1.3.5.1). Catalysed by succinate dehydrogenase flavoprotein subunit: sdhA (RJP_0132); succinate dehydrogenase iron-sulfur subunit: sdhB (RJP_0043); succinate dehydrogenase cytochrome b subunit: sdhC (RJP_0130); succinate dehydrogenase membrane anchor subunit: sdhD (RJP_0131).
- Ubiquinone + NADH + H+ => Ubiquinol + NAD+. Ubiquinone + NADH + H+ + 4 H+ <=> Ubiquinol + NAD+ + 4 H+ (R11945, EC 7.1.1.2). Catalysed by NADH-quinone oxidoreductase subunit A: nuoA (RJP_0383); NADH-quinone oxidoreductase subunit B: nuoB (RJP_0382); NADH-quinone oxidoreductase subunit C: nuoC (RJP_0381); NADH-quinone oxidoreductase subunit D: nuoD (RJP_0380); NADH-quinone oxidoreductase subunit E: nuoE (RJP_0378); NADH-quinone oxidoreductase subunit F: nuoF (RJP_0118); NADH-quinone oxidoreductase subunit G: nuoG (RJP_0908); NADH-quinone oxidoreductase subunit H: nuoH (RJP_0907); NADH-quinone oxidoreductase subunit I: nuoI (RJP_0906); NADH-quinone oxidoreductase subunit J: nuoJ (RJP_0901); NADH-quinone oxidoreductase subunit K: nuoK (RJP_0902); NADH-quinone oxidoreductase subunit L: nuoL1 (RJP_0903); NADH-quinone oxidoreductase subunit M: nuoM (RJP_0904); NADH-quinone oxidoreductase subunit N: nuoN1 (RJP_0590).

[Other genes on the map]
- petA (RJP_0287): ubiquinol-cytochrome c reductase, iron-sulfur subunit [K00411; EC 7.1.1.8]
- petB (RJP_0288): cytochrome b [K00412]
- fbcH (RJP_0289): cytochrome c1, heme protein precursor [K00413]
- ctaB (RJP_0368): protoheme IX farnesyltransferase [K02257; EC 2.5.1.141]
- coxC (RJP_0198): cytochrome c oxidase subunit III [K02276; EC 7.1.1.9]
- coxA (RJP_0436): cytochrome c oxidase polypeptide I [K02274; EC 7.1.1.9]
- coxB (RJP_0437): cytochrome c oxidase polypeptide II [K02275; EC 7.1.1.9]
- cox11 (RJP_0324): cytochrome C oxidase assembly protein [K02258]
- coxW (RJP_0273): cytochrome c oxidase assembly protein [K02259; EC 1.17.99.9]
- cydA (RJP_0227): cytochrome d ubiquinol oxidase subunit I [K00425; EC 7.1.1.7]
- cydB (RJP_0228): cytochrome d ubiquinol oxidase subunit II [K00426; EC 7.1.1.7]
- cycM (RJP_0268): cytochrome c [K08738]
- atpA (RJP_0914): ATP synthase subunit A [K02111; EC 7.1.2.2, 7.2.2.1]
- atpD (RJP_0912): ATP synthase subunit B [K02112; EC 7.1.2.2, 7.2.2.1]
- atpG (RJP_0913): ATP synthase subunit C [K02115]
- atpH (RJP_0915): ATP synthase subunit D [K02113]
- atpC (RJP_0911): ATP synthase subunit epsilon [K02114]
- atpB (RJP_0021): ATP synthase subunit A [K02108]
- atpF (RJP_0018): ATP synthase subunit B [K02109]
- atpX (RJP_0019): ATP synthase subunit B [K02109]
- atpE (RJP_0020): ATP synthase subunit C [K02110]
- ppa (RJP_0726): inorganic pyrophosphatase [K01507; EC 3.6.1.1]

[Compounds on the reference map, across all species]
H2O; ATP; NAD+; NADH; Oxygen; ADP; Orthophosphate; Diphosphate; Succinate; H+; Fumarate; Triphosphate

[Modules complete in this genome]
- NADH:quinone oxidoreductase, prokaryotes (M00144)
- Succinate dehydrogenase, prokaryotes (M00149)
- Cytochrome bc1 complex respiratory unit (M00151)
- Cytochrome c oxidase, prokaryotes (M00155)
- F-type ATPase, prokaryotes and chloroplasts (M00157)
